Organism: Pisum sativum
Source: MapMan bin assignment (PLAZA 5.0)

Genes assigned to this bin (1):
- Psat7g036720

MapMan bin: Photosynthesis > photophosphorylation > photosystem II > assembly > regulatory protein (Psb27)
Identifier: 1.1.1.3.8
Parent bin: Photosynthesis > photophosphorylation > photosystem II > assembly
